AMP biosynthesis via salvage pathway in Aquimarina spongiae

Class: Purine metabolism. Proteins placed by automatic annotation (unreviewed entries).

Sub-pathway: AMP from ADP
Step 1 of 1: adenylate kinase (EC 2.7.4.3). Genes: adk (SAMN04488508_10662, A0A1M6H4A1), adk (SAMN04488508_109147, A0A1M6JMM5)
  AMP + ATP = 2 ADP [RHEA:12973]

Sub-pathway: AMP from adenine
Step 1 of 1: adenine phosphoribosyltransferase (EC 2.4.2.7). Genes: apt (SAMN04488508_106267, A0A1M6HG86)
  AMP + diphosphate = 5-phospho-alpha-D-ribose 1-diphosphate + adenine [RHEA:16609]
